Organism: Lathyrus sativus

Inferred computationally, by protein orthology, from the curated rice pathway; names of forms and residue numbers follow that pathway's proteins.

Steps, following the curated links (steps without a link are placed after those that make their inputs):

1. Conversion of arginine to ornithine
Inputs: H2O + L-Arg
Outputs: Urea + L-Orn
Compartment: mitochondrial matrix
Catalyst: Homologues of Arginase, arginase activity (EC 3.5.3.1)
Where:
  L-Arg = L-argininium(1+)
  L-Orn = L-ornithinium(1+)
  Homologues of Arginase = any of gene-LATHSAT_LOCUS27381, gene-LATHSAT_LOCUS27360
Leads to: step 2

2. Conversion of ornithine to glutamate g-semialdehyde
Inputs: L-Orn + 2OG
Outputs: L-Glu5S + L-Glu
Compartment: mitochondrial matrix
Catalyst: gene-LATHSAT_LOCUS30362, L-ornithine transaminase activity (EC 2.6.1.13)
Where:
  2OG = 2-oxoglutarate(2-)
  L-Glu5S = L-glutamic 5-semialdehyde zwitterion
  L-Glu = L-glutamate(1-)

3. Conversion of P5C to L-Pro
Inputs: 1PYR-5COOH + NAD(P)H + H+
Outputs: L-Pro + NAD(P)+
Compartment: cytosol
Catalyst: gene-LATHSAT_LOCUS11886, pyrroline-5-carboxylate reductase activity (EC 1.5.1.2)
Where:
  1PYR-5COOH = (S)-1-pyrroline-5-carboxylate
  L-Pro = L-proline zwitterion

4. Conversion of P5C to glutamate
Inputs: 1PYR-5COOH + NAD+
Outputs: NADH + H+ + L-Glu
Compartment: mitochondrial matrix
Catalyst: gene-LATHSAT_LOCUS16582, L-glutamate gamma-semialdehyde dehydrogenase (NAD+) activity (EC 1.2.1.88)

Members (5): gene-LATHSAT_LOCUS11886, gene-LATHSAT_LOCUS16582, gene-LATHSAT_LOCUS27360, gene-LATHSAT_LOCUS27381, gene-LATHSAT_LOCUS30362

These steps make up the pathway: Arginine degradation
Plant Reactome R-LST-1119289; GO: obsolete L-arginine catabolic process to proline via ornithine (GO:0010121)

Parent pathway: Amino acid biosynthesis